UDP-alpha-D-xylose biosynthesis in Pseudolabrys taiwanensis

Class: Nucleotide-sugar biosynthesis. Proteins placed by automatic annotation (unreviewed entries).

Other members. Genes: DW352_12795 (A0A345ZWL3)
